Histidine metabolism - Thalassospira indica
KEGG pathway tii00340
Organism: Thalassospira indica (Prokaryotes > Bacteria > Alphaproteobacteria > Thalassospira)
Genes are placed on KEGG's reference pathway by orthology. The organism may not use every step.
Only part of this genome's gene assignments is listed here.
Class: Metabolism > Amino acid metabolism

[Histidine biosynthesis, PRPP => histidine (module M00026, complete in this genome)]
1. 5-Phospho-alpha-D-ribose 1-diphosphate <=> 1-(5-Phospho-D-ribosyl)-ATP. 1-(5-Phospho-D-ribosyl)-ATP + Diphosphate <=> ATP + 5-Phospho-alpha-D-ribose 1-diphosphate (R01071, EC 2.4.2.17). Catalysed by ATP phosphoribosyltransferase: DY252_06900; ATP phosphoribosyltransferase regulatory subunit: DY252_11395.
2. 1-(5-Phospho-D-ribosyl)-ATP => Phosphoribosyl-AMP. 1-(5-Phospho-D-ribosyl)-ATP + H2O <=> Phosphoribosyl-AMP + Diphosphate (R04035, EC 3.6.1.31). Catalysed by phosphoribosyl-ATP pyrophosphohydrolase: DY252_01305.
3. Phosphoribosyl-AMP => 5-(5-Phospho-D-ribosylaminoformimino)-1-(5-phosphoribosyl)-imidazole-4-carboxamide. Phosphoribosyl-AMP + H2O <=> 5-(5-Phospho-D-ribosylaminoformimino)-1-(5-phosphoribosyl)-imidazole-4-carboxamide (R04037, EC 3.5.4.19). Catalysed by phosphoribosyl-AMP cyclohydrolase: DY252_11135.
4. 5-(5-Phospho-D-ribosylaminoformimino)-1-(5-phosphoribosyl)-imidazole-4-carboxamide <=> N-(5'-Phospho-D-1'-ribulosylformimino)-5-amino-1-(5''-phospho-D-ribosyl)-4-imidazolecarboxamide (R04640, EC 5.3.1.16). Catalysed by phosphoribosylformimino-5-aminoimidazole carboxamide ribotide isomerase: hisA (DY252_01295).
5. N-(5'-Phospho-D-1'-ribulosylformimino)-5-amino-1-(5''-phospho-D-ribosyl)-4-imidazolecarboxamide => D-erythro-1-(Imidazol-4-yl)glycerol 3-phosphate. N-(5'-Phospho-D-1'-ribulosylformimino)-5-amino-1-(5''-phospho-D-ribosyl)-4-imidazolecarboxamide + L-Glutamine <=> D-erythro-1-(Imidazol-4-yl)glycerol 3-phosphate + 1-(5'-Phosphoribosyl)-5-amino-4-imidazolecarboxamide + L-Glutamate (R04558, EC 4.3.2.10). Catalysed by imidazole glycerol-phosphate synthase subunit HisF: hisF (DY252_01300), hisF (DY252_04940); imidazole glycerol-phosphate synthase subunit HisH: hisH (DY252_01285), hisH (DY252_04945).
6. D-erythro-1-(Imidazol-4-yl)glycerol 3-phosphate => 3-(Imidazol-4-yl)-2-oxopropyl phosphate. D-erythro-1-(Imidazol-4-yl)glycerol 3-phosphate <=> 3-(Imidazol-4-yl)-2-oxopropyl phosphate + H2O (R03457, EC 4.2.1.19). Catalysed by imidazoleglycerol-phosphate dehydratase: hisB (DY252_01275).
7. 3-(Imidazol-4-yl)-2-oxopropyl phosphate <=> L-Histidinol phosphate. L-Histidinol phosphate + 2-Oxoglutarate <=> 3-(Imidazol-4-yl)-2-oxopropyl phosphate + L-Glutamate (R03243, EC 2.6.1.9). Catalysed by histidinol-phosphate aminotransferase: DY252_04035.
8. L-Histidinol phosphate => L-Histidinol. L-Histidinol phosphate + H2O <=> L-Histidinol + Orthophosphate (R03013, EC 3.1.3.15). Catalysed by histidinol-phosphatase: DY252_02965, hisN (DY252_02970).
9. L-Histidinol => L-Histidinal. L-Histidinol + NAD+ <=> L-Histidinal + NADH + H+ (R03012, EC 1.1.1.23). Catalysed by histidinol dehydrogenase: hisD (DY252_06905).
10. L-Histidinal => L-Histidine. L-Histidinal + H2O + NAD+ <=> L-Histidine + NADH + H+ (R01163, EC 1.1.1.23). Catalysed by histidinol dehydrogenase: hisD.

[Histidine degradation, histidine => N-formiminoglutamate => glutamate (module M00045, complete in this genome)]
1. L-Histidine => Urocanate. L-Histidine <=> Urocanate + Ammonia (R01168, EC 4.3.1.3). Catalysed by histidine ammonia-lyase: hutH (DY252_19105).
2. Urocanate => 4-Imidazolone-5-propanoate. 4-Imidazolone-5-propanoate <=> Urocanate + H2O (R02914, EC 4.2.1.49). Catalysed by urocanate hydratase: DY252_19115.
3. 4-Imidazolone-5-propanoate => N-Formimino-L-glutamate. 4-Imidazolone-5-propanoate + H2O <=> N-Formimino-L-glutamate (R02288, EC 3.5.2.7). Catalysed by imidazolonepropionase: DY252_19100.
4. N-Formimino-L-glutamate => N-Formyl-L-glutamate. N-Formimino-L-glutamate + H2O <=> N-Formyl-L-glutamate + Ammonia (R02286, EC 3.5.3.13). Catalysed by formimidoylglutamate deiminase: DY252_19095.
5. N-Formyl-L-glutamate => L-Glutamate. N-Formyl-L-glutamate + H2O <=> Formate + L-Glutamate (R00525, EC 3.5.1.68). Catalysed by N-formylglutamate deformylase: hutG (DY252_19110).

[Further reactions]
  L-Glutamate + L-Cysteine => gamma-L-Glutamyl-L-cysteine. ATP + L-Glutamate + L-Cysteine <=> ADP + Orthophosphate + gamma-L-Glutamyl-L-cysteine (R00894, EC 6.3.2.2). Catalysed by glutamate---cysteine ligase: DY252_18145.
  Imidazole-4-acetaldehyde => Imidazole-4-acetate. Imidazole-4-acetaldehyde + NAD+ + H2O <=> Imidazole-4-acetate + NADH + H+ (R04065, EC 1.2.1.3). Catalysed by aldehyde dehydrogenase (NAD+): DY252_04420, DY252_12995, DY252_17310.

[Modules complete in this genome]
  Histidine biosynthesis, PRPP => histidine (M00026)
  Histidine degradation, histidine => N-formiminoglutamate => glutamate (M00045)
